Chorismate biosynthesis in Colletotrichum simmondsii

Class: Metabolic intermediate biosynthesis. Proteins placed by automatic annotation (unreviewed entries).

Sub-pathway: chorismate from D-erythrose 4-phosphate and phosphoenolpyruvate
Step 1 of 7: 3-deoxy-7-phosphoheptulonate synthase (EC 2.5.1.54). Genes: CSIM01_00157 (A0A135SMJ3)
  D-erythrose 4-phosphate + phosphoenolpyruvate + H2O = 7-phospho-2-dehydro-3-deoxy-D-arabino-heptonate + phosphate [RHEA:14717]
Step 6 of 7: 3-phosphoshikimate 1-carboxyvinyltransferase (EC 2.5.1.19); 3-dehydroquinate synthase (EC 4.2.3.4); 3-dehydroquinate dehydratase (EC 4.2.1.10); shikimate dehydrogenase (NADP(+)) (EC 1.1.1.25); shikimate kinase (EC 2.7.1.71). Genes: CSIM01_00597 (A0A135SIX6)
  3-phosphoshikimate + phosphoenolpyruvate = 5-O-(1-carboxyvinyl)-3-phosphoshikimate + phosphate [RHEA:21256]
  7-phospho-2-dehydro-3-deoxy-D-arabino-heptonate = 3-dehydroquinate + phosphate [RHEA:21968]
  3-dehydroquinate = 3-dehydroshikimate + H2O [RHEA:21096]
  shikimate + NADP(+) = 3-dehydroshikimate + NADPH + H(+) [RHEA:17737]
  shikimate + ATP = 3-phosphoshikimate + ADP + H(+) [RHEA:13121]
Step 7 of 7: chorismate synthase (EC 4.2.3.5). Genes: CSIM01_04534 (A0A135SQ41)
  5-O-(1-carboxyvinyl)-3-phosphoshikimate = chorismate + phosphate [RHEA:21020]
